Vitamin B6 metabolism - Clostridium tetani 12124569
KEGG pathway ctet00750
Organism: Clostridium tetani 12124569 (Prokaryotes > Bacteria > Clostridia > Clostridium)
Projected from a reference pathway through KEGG orthologs, so not all of it need apply to this organism.
Class: Metabolism > Metabolism of cofactors and vitamins

## Reactions
- O-Phospho-4-hydroxy-L-threonine => 4-Hydroxy-L-threonine. O-Phospho-4-hydroxy-L-threonine + H2O <=> 4-Hydroxy-L-threonine + Orthophosphate (R05086, EC 4.2.3.1). Catalysed by threonine synthase: BN906_00593, BN906_02571.
- Pyridoxal => Pyridoxal phosphate. ATP + Pyridoxal <=> ADP + Pyridoxal phosphate (R00174, EC 2.7.1.35). Catalysed by pyridoxine kinase: BN906_00525.
- Pyridoxine => Pyridoxine phosphate. ATP + Pyridoxine <=> ADP + Pyridoxine phosphate (R01909, EC 2.7.1.35). Catalysed by pyridoxine kinase: BN906_00525.
- Pyridoxamine => Pyridoxamine phosphate. ATP + Pyridoxamine <=> ADP + Pyridoxamine phosphate (R02493, EC 2.7.1.35). Catalysed by pyridoxine kinase: BN906_00525.
